GDP-alpha-D-mannose biosynthesis in Herbiconiux ginsengi

Class: Nucleotide-sugar biosynthesis. Proteins placed by automatic annotation (unreviewed entries).

Other members. Genes: SAMN05216554_2951 (A0A1H3RPX3)
